EMBL GEMs Marinomonas posidonica IVIA Po 181: Alanine and Aspartate Metabolism
Organism: Marinomonas posidonica IVIA Po 181
10 reactions and 13 genes.
The model file names no subsystems; reactions are grouped by the subsystem or pathway that their identifiers have in BiGG, VMH, KEGG or MetaCyc, so a group may be only a fragment of its pathway.

1. Alanine racemase (ALAR), EC 5.1.1.1
   L-Alanine <-> D-Alanine  (cytosol)
   Genes: WP_013795207.1

2. D-Amino acid dehydrogenase (DAAD), EC 1.4.99.1
   D-Alanine + FAD + H2O -> FADH2 + Ammonium + Pyruvate  (cytosol)
   Genes: WP_013795206.1

3. L-alanine transaminase (ALATA_L), EC 2.6.1.2
   2-Oxoglutarate + L-Alanine <-> L-Glutamate + Pyruvate  (cytosol)
   Genes: WP_013794853.1 or WP_013796201.1

4. Aspartate transaminase (ASPTA), EC 2.6.1.1
   2-Oxoglutarate + L-Aspartate <-> L-Glutamate + Oxaloacetate  (cytosol)
   Genes: WP_013794691.1 or WP_013794918.1 or WP_013798000.1

5. E L-alanine-alpha-keto acid aminotransferase (ASPTA6), EC 2.6.1.12
   L-Alanine + Oxaloacetate <-> L-Aspartate + Pyruvate  (cytosol)
   Genes: WP_013796562.1

6. L-aspartate oxidase (ASPO1), EC 1.4.3.2
   L-Aspartate + H2O + O2 -> Hydrogen peroxide + Ammonium + Oxaloacetate  (cytosol)
   Genes: WP_013797249.1

7. L-aspartase (ASPT), EC 4.3.1.1
   L-Aspartate -> Fumarate + Ammonium  (cytosol)
   Genes: WP_013795934.1

8. Aspartate semialdehyde dehydrogenase  irreversible (ASADi), EC 1.2.1.11
   4-Phospho-L-aspartate + H+ + NADPH -> L-Aspartate 4-semialdehyde + NADP+ + Phosphate  (cytosol)
   Genes: WP_013796403.1

9. L-asparaginase (ASNN), EC 3.5.1.38
   L-Asparagine + H2O -> L-Aspartate + Ammonium  (cytosol)
   Genes: WP_013795933.1 or WP_013797726.1

10. L-asparaginase (ASNNpp), EC 3.5.1.38
   L-Asparagine + H2O -> L-Aspartate + Ammonium  (periplasm)
   Genes: WP_013797726.1

Genes: WP_013795207.1, WP_013794853.1, WP_013796201.1, WP_013796403.1, WP_013795933.1, WP_013797726.1, WP_013797249.1, WP_013795934.1, WP_013794691.1, WP_013794918.1, WP_013798000.1, WP_013796562.1, WP_013795206.1